Mycolic acid biosynthesis - Mycolicibacterium frederiksbergense
KEGG pathway mfre00074
Organism: Mycolicibacterium frederiksbergense (Prokaryotes > Bacteria > Actinomycetota > Mycolicibacterium)
Projected from a reference pathway through KEGG orthologs, so not all of it need apply to this organism.
Only part of this genome's gene assignments is listed here.
Class: Metabolism > Lipid metabolism

Mycolic acid biosynthesis, meromycolic acid + alpha-carboxyacyl-CoA + trehalose => TMM => TDM/mAGP/GMM (module M00887, complete in this genome)
(1) Very-long-chain acyl-CoA => Very-long-chain alpha-carboxyacyl-CoA. ATP + Very-long-chain acyl-CoA + HCO3- <=> ADP + Orthophosphate + Very-long-chain alpha-carboxyacyl-CoA (R13256, EC 6.4.1.-). Catalysed by propionyl-CoA/long-chain acyl-CoA carboxylase carboxyl transferase subunit: EXE63_07760.
(2) New starting compound: Meromycolic acid => Meromycoloyl-[acp Pks13]. ATP + Meromycolic acid + Acyl-carrier protein <=> AMP + Diphosphate + Meromycoloyl-[acp Pks13] (R13274, EC 6.2.1.-). Catalysed by fatty acyl-AMP ligase FadD32: EXE63_16675.
(3) Meromycoloyl-[acp Pks13] + Very-long-chain alpha-carboxyacyl-CoA + alpha,alpha-Trehalose => Trehalose mycolic-beta-ketoester. Reaction R13275.
(4) Trehalose mycolic-beta-ketoester => Trehalose monomycolate. Reaction R13276.
(5) Trehalose monomycolate => Trehalose dimycolate. 2 Trehalose monomycolate <=> alpha,alpha-Trehalose + Trehalose dimycolate (R13277, EC 2.3.1.122). Catalysed by diacylglycerol O-acyltransferase / trehalose O-mycolyltransferase / mycolyltransferase Ag85: EXE63_05800, EXE63_16650.
(6) From the product of step 4: Trehalose monomycolate => mAGP. Trehalose monomycolate + AGP <=> alpha,alpha-Trehalose + mAGP (R13278, EC 2.3.1.-). Catalysed by diacylglycerol O-acyltransferase / trehalose O-mycolyltransferase / mycolyltransferase Ag85: EXE63_05800, EXE63_16650.
(7) From the product of step 4: Trehalose monomycolate + D-Glucose => Glucose monomycolate. Trehalose monomycolate + D-Glucose <=> alpha,alpha-Trehalose + Glucose monomycolate (R13280, EC 2.3.1.-). Catalysed by diacylglycerol O-acyltransferase / trehalose O-mycolyltransferase / mycolyltransferase Ag85: EXE63_05800, EXE63_16650.

Further reactions
Long-chain (3R)-3-hydroxyacyl-[acyl-carrier protein] => Long-chain trans-2-enoyl-[acyl-carrier protein]. Long-chain (3R)-3-hydroxyacyl-[acyl-carrier protein] <=> Long-chain trans-2-enoyl-[acyl-carrier protein] + H2O (R13260, EC 4.2.1.-). Catalysed by meromycolic acid (3R)-3-hydroxyacyl-[acyl-carrier protein] dehydratase HadA: hadA (EXE63_09910); meromycolic acid (3R)-3-hydroxyacyl-[acyl-carrier protein] dehydratase HadB: hadB (EXE63_09905).
Long-chain trans-2-enoyl-[acyl-carrier protein] => Long-chain acyl-[acyl-carrier protein]. Long-chain acyl-[acyl-carrier protein] + NAD+ <=> Long-chain trans-2-enoyl-[acyl-carrier protein] + NADH + H+ (R13261, EC 1.3.1.118). Catalysed by meromycolic acid enoyl-[acyl-carrier protein] reductase: fabI (EXE63_30415).
Very-long-chain (3R)-3-hydroxyacyl-[acyl-carrier protein] => Very-long-chain trans-2-enoyl-[acyl-carrier protein]. Very-long-chain (3R)-3-hydroxyacyl-[acyl-carrier protein] <=> Very-long-chain trans-2-enoyl-[acyl-carrier protein] + H2O (R13264, EC 4.2.1.-). Catalysed by meromycolic acid (3R)-3-hydroxyacyl-[acyl-carrier protein] dehydratase HadA: hadA; meromycolic acid (3R)-3-hydroxyacyl-[acyl-carrier protein] dehydratase HadB: hadB.
Very-long-chain trans-2-enoyl-[acyl-carrier protein] => Very-long-chain acyl-[acyl-carrier protein]. Very-long-chain acyl-[acyl-carrier protein] + NAD+ <=> Very-long-chain trans-2-enoyl-[acyl-carrier protein] + NADH + H+ (R13265, EC 1.3.1.118). Catalysed by meromycolic acid enoyl-[acyl-carrier protein] reductase: fabI.
Ultra-long-chain mono-unsaturated (3R)-3-hydroxyacyl-[acyl-carrier protein] => Ultra-long-chain mono-unsaturated trans-2-enoyl-[acyl-carrier protein]. Ultra-long-chain mono-unsaturated (3R)-3-hydroxyacyl-[acyl-carrier protein] <=> Ultra-long-chain mono-unsaturated trans-2-enoyl-[acyl-carrier protein] + H2O (R13268, EC 4.2.1.-). Catalysed by meromycolic acid (3R)-3-hydroxyacyl-[acyl-carrier protein] dehydratase HadA: hadA; meromycolic acid (3R)-3-hydroxyacyl-[acyl-carrier protein] dehydratase HadB: hadB.
Ultra-long-chain mono-unsaturated trans-2-enoyl-[acyl-carrier protein] => Ultra-long-chain mono-unsaturated acyl-[acyl-carrier protein]. Ultra-long-chain mono-unsaturated acyl-[acyl-carrier protein] + NAD+ <=> Ultra-long-chain mono-unsaturated trans-2-enoyl-[acyl-carrier protein] + NADH + H+ (R13269, EC 1.3.1.118). Catalysed by meromycolic acid enoyl-[acyl-carrier protein] reductase: fabI.
Ultra-long-chain di-unsaturated (3R)-3-hydroxyacyl-[acyl-carrier protein] => Ultra-long-chain di-unsaturated trans-2-enoyl-[acyl-carrier protein]. Ultra-long-chain di-unsaturated (3R)-3-hydroxyacyl-[acyl-carrier protein] <=> Ultra-long-chain di-unsaturated trans-2-enoyl-[acyl-carrier protein] + H2O (R13272, EC 4.2.1.-). Catalysed by meromycolic acid (3R)-3-hydroxyacyl-[acyl-carrier protein] dehydratase HadB: hadB; meromycolic acid (3R)-3-hydroxyacyl-[acyl-carrier protein] dehydratase HadC: hadC (EXE63_09900).
Ultra-long-chain di-unsaturated trans-2-enoyl-[acyl-carrier protein] => Ultra-long-chain di-unsaturated acyl-[acyl-carrier protein]. Ultra-long-chain di-unsaturated acyl-[acyl-carrier protein] + NAD+ <=> Ultra-long-chain di-unsaturated trans-2-enoyl-[acyl-carrier protein] + NADH + H+ (R13273, EC 1.3.1.118). Catalysed by meromycolic acid enoyl-[acyl-carrier protein] reductase: fabI.

Other genes on the map
EXE63_12340: acyl-ACP desaturase [K03921; EC 1.14.19.2, 1.14.19.11, 1.14.19.26]
EXE63_19405: acyl-ACP desaturase [K03921; EC 1.14.19.2, 1.14.19.11, 1.14.19.26]

Modules complete in this genome
Mycolic acid biosynthesis, meromycolic acid + alpha-carboxyacyl-CoA + trehalose => TMM => TDM/mAGP/GMM (M00887)
